Organism: Streptococcus symci. Proteins placed by automatic annotation (unreviewed entries).

Member: coproporphyrin ferrochelatase (EC 4.99.1.9). Genes: hemH (FJN11_04890, A0A501P8N0)
  Fe-coproporphyrin III + 2 H(+) = coproporphyrin III + Fe(2+) [RHEA:49572]

Pathway: protoheme biosynthesis (porphyrin-containing compound metabolism) in Streptococcus symci.
